# Acarbose and validamycin biosynthesis - Streptomyces nodosus
KEGG pathway snq00525
Organism: Streptomyces nodosus (Prokaryotes > Bacteria > Actinomycetota > Streptomyces)
The steps and any description are KEGG's general ones. This genome's genes are matched to them by orthology.
Class: Metabolism > Biosynthesis of other secondary metabolites

[Validamycin A biosynthesis, sedoheptulopyranose-7P => validamycin A (module M00815, partly present)]
1) alpha-D-Sedoheptulopyranose 7-phosphate => 2-epi-5-epi-Valiolone. alpha-D-Sedoheptulopyranose 7-phosphate <=> 2-epi-5-epi-Valiolone + Orthophosphate (R10937, EC 4.2.3.152). Catalysed by 2-epi-5-epi-valiolone synthase: CP978_00070.
2) 2-epi-5-epi-Valiolone => 5-epi-Valiolone. Reaction R11079. No gene is listed for this step.
3) 5-epi-Valiolone => Valienone. 5-epi-Valiolone <=> Valienone + H2O (R11233, EC 4.2.1.-). Catalysed by 5-epi-valiolone dehydratase: CP978_00065.
4) Valienone => Valienone 7-phosphate. Valienone + ATP <=> Valienone 7-phosphate + ADP (R11234, EC 2.7.1.214). Catalysed by C7-cyclitol 7-kinase: CP978_00080.
5) Valienone 7-phosphate <=> Validone 7-phosphate (R11236). Catalysed by cyclitol reductase: CP978_00050.
6) Validone 7-phosphate <=> Validamine 7-phosphate (R11238). Catalysed by validone 7-phosphate aminotransferase: CP978_00055.
7) New starting compound: Validoxylamine A 7'-phosphate => Validoxylamine A. Validoxylamine A 7'-phosphate + H2O <=> Validoxylamine A + Orthophosphate (R11240, EC 3.1.3.101). Catalysed by validoxylamine A 7'-phosphate phosphatase: CP978_00045.
8) Validoxylamine A => Validamycin A. Validoxylamine A + UDP-glucose <=> Validamycin A + UDP (R11241, EC 2.4.1.338). Catalysed by validoxylamine A glucosyltransferase: CP978_00035.

[Further reactions]
1,7-Diphospho-1-epi-valienol => NDP-1-epi-valienol 7-phosphate. 1,7-Diphospho-1-epi-valienol + Nucleoside triphosphate <=> NDP-1-epi-valienol 7-phosphate + Diphosphate (R11246, EC 2.7.7.91). Catalysed by valienol-1-phosphate guanylyltransferase: CP978_00075.
1-epi-Valienol 1-phosphate => NDP-1-epi-valienol. 1-epi-Valienol 1-phosphate + Nucleoside triphosphate <=> NDP-1-epi-valienol + Diphosphate (R11237, EC 2.7.7.91). Catalysed by valienol-1-phosphate guanylyltransferase: CP978_00075.
NDP-1-epi-valienol => Salbostatin 6'-phosphate. NDP-1-epi-valienol + 2-Amino-1,5-anhydro-2-deoxyglucitol <=> Salbostatin 6'-phosphate + NDP (R11250, EC 2.5.1.135). Catalysed by validamine 7-phosphate valienyltransferase: CP978_00060.
Acarbose => Acarbose 7IV-phosphate. ATP + Acarbose <=> ADP + Acarbose 7IV-phosphate (R11184, EC 2.7.1.187). Catalysed by acarbose 7IV-phosphotransferase: CP978_28840.
Valienol 1-phosphate => GDP-valienol. GTP + Valienol 1-phosphate <=> Diphosphate + GDP-valienol (R11402, EC 2.7.7.91). Catalysed by valienol-1-phosphate guanylyltransferase: CP978_00075.
Validamine 7-phosphate + GDP-valienol => Validoxylamine A 7'-phosphate. GDP-valienol + Validamine 7-phosphate <=> Validoxylamine A 7'-phosphate + GDP (R11497, EC 2.5.1.135). Catalysed by validamine 7-phosphate valienyltransferase: CP978_00060.
D-Glucose 1-phosphate => dTDP-glucose. dTTP + D-Glucose 1-phosphate <=> Diphosphate + dTDP-glucose (R02328, EC 2.7.7.24). Catalysed by glucose-1-phosphate thymidylyltransferase: rfbA (CP978_00110), CP978_29695.
dTDP-glucose => dTDP-4-oxo-6-deoxy-D-glucose. dTDP-glucose <=> dTDP-4-oxo-6-deoxy-D-glucose + H2O (R06513, EC 4.2.1.46). Catalysed by dTDP-glucose 4,6-dehydratase: rfbB (CP978_00105), rfbB (CP978_29690).

[Compounds on the reference map, across all species]
D-Glucose 1-phosphate; dTDP-glucose; dTDP-4-amino-4,6-dideoxy-D-glucose; Acarbose; dTDP-4-oxo-6-deoxy-D-glucose; Validamycin A; 2-epi-5-epi-Valiolone; 2-epi-5-epi-Valiolone 7-phosphate; 5-epi-Valiolone 7-phosphate; 5-epi-Valiolone; 2-Keto-5-epi-valiolone; Valienone; Valienone 7-phosphate; Salbostatin; Cetoniacytone A; Validoxylamine A; alpha-D-Sedoheptulopyranose 7-phosphate; Acarbose 7IV-phosphate; 5-epi-Valiolol 7-phosphate; 1-epi-Valienol 7-phosphate; 1,7-Diphospho-1-epi-valienol; NDP-1-epi-valienol 7-phosphate; dTDP-acarviose-7-phosphate; 1-epi-Valienol 1-phosphate; NDP-1-epi-valienol; Salbostatin 6'-phosphate; Validamine 7-phosphate; Validone 7-phosphate; Validoxylamine A 7'-phosphate; 2-Amino-5-epi-valiolone; 2-Aminovalienone; Cetoniacytone B; Validamycin B; Valienol 1-phosphate; GDP-valienol; Valienol 7-phosphate

[Related pathways]
Pentose phosphate pathway; Amino sugar and nucleotide sugar metabolism
